Protoporphyrin-IX biosynthesis in Natronorubrum sulfidifaciens JCM 14089

Class: Porphyrin-containing compound metabolism. Proteins placed by automatic annotation (unreviewed entries).

Sub-pathway: 5-aminolevulinate from L-glutamyl-tRNA(Glu)
Step 1 of 2: glutamyl-tRNA reductase (EC 1.2.1.70). Genes: hemA (C495_09725, L9W796)
  (S)-4-amino-5-oxopentanoate + tRNA(Glu) + NADP(+) = L-glutamyl-tRNA(Glu) + NADPH + H(+) [RHEA:12344]
Step 2 of 2: glutamate-1-semialdehyde 2,1-aminomutase (EC 5.4.3.8). Genes: hemL (C495_06678, L9WBN5)
  (S)-4-amino-5-oxopentanoate = 5-aminolevulinate [RHEA:14265]

Sub-pathway: coproporphyrinogen-III from 5-aminolevulinate
Step 1 of 4: porphobilinogen synthase (EC 4.2.1.24). Genes: C495_06663 (L9WBC2)
  2 5-aminolevulinate = porphobilinogen + 2 H2O + H(+) [RHEA:24064]
